Coenzyme metabolism > thiamine pyrophosphate biosynthesis > thiazole moiety
Spirodela polyrhiza, MapMan bin assignment (MapMan store resource 545)

Identifier: 7.2.2
Parent bin: Coenzyme metabolism > thiamine pyrophosphate biosynthesis
Child terms with annotated genes: Coenzyme metabolism > thiamine pyrophosphate biosynthesis > thiazole moiety > thiazole synthase (Thi1) (1)

Coenzyme metabolism > thiamine pyrophosphate biosynthesis > thiazole moiety > thiazole synthase (Thi1) (1):
- spipo14g0052200
